L-ascorbate biosynthesis in Streptomyces nigrescens

Class: Cofactor biosynthesis. Proteins placed by automatic annotation (unreviewed entries).

Other members. Genes: Sliba_20490 (A0A640TH74), Sliba_35110 (A0A640THZ8)
